Glutathione biosynthesis in Rhizorhabdus dicambivorans

Class: Sulfur metabolism. Proteins placed by automatic annotation (unreviewed entries).

Sub-pathway: glutathione from L-cysteine and L-glutamate
Step 2 of 2: glutathione synthase (EC 6.3.2.3). Genes: gshB (COO09_01515, A0A2A4G2S7)
  gamma-L-glutamyl-L-cysteine + glycine + ATP = glutathione + ADP + phosphate + H(+) [RHEA:13557]
